Organism: Musa acuminata
Source: MapMan bin assignment (PLAZA 5.0)

Genes assigned to this bin (11):
Ma01_g06070, Ma04_g19410, Ma11_g09010, Ma02_g23570, Ma01_g15850, Ma07_g11100, Ma08_g15900, Ma03_g01960, Ma10_g03360, Ma03_g13580, Ma11_g06160

MapMan bin: Protein modification > phosphorylation > CMGC protein kinase superfamily > protein kinase (DYRK)
Identifier: 18.4.3.3
Parent bin: Protein modification > phosphorylation > CMGC protein kinase superfamily
